Clusters of the STRING functional association network
Organism: Pediococcus pentosaceus ATCC 25745
Each line gives the genes, then the name.

thiD, thiM, thiE, tenA -> Thiamine biosynthetic process
PEPE_RS02090, nfo, PEPE_RS05370, PEPE_RS05375, PEPE_RS05380, PEPE_RS07405, PEPE_RS07775, PEPE_RS07780, PEPE_RS07785, PEPE_RS07790, PEPE_RS07795, PEPE_RS07800, tagH, PEPE_RS07810, PEPE_RS09025 -> Mixed, incl. CDP-glycerol glycerophosphotransferase, and ABC-2 transporter
PEPE_RS07790, PEPE_RS07795, PEPE_RS07800, tagH, PEPE_RS07810, PEPE_RS09025 -> Mixed, incl. CDP-glycerol glycerophosphotransferase, and ABC-2 transporter
PEPE_RS02090, nfo, PEPE_RS05370, PEPE_RS05375, PEPE_RS05380, PEPE_RS07405 -> Mixed, incl. CDP-glycerol glycerophosphotransferase, and Glycosyl transferase family 4
PEPE_RS00575, PEPE_RS00580, PEPE_RS08645, PEPE_1786, PEPE_1787, PEPE_RS08690 -> Low temperature requirement A, and KxYKxGKxW signal peptide
PEPE_RS00070, PEPE_RS00075, abc-f, PEPE_RS00085, PEPE_RS00090, PEPE_RS00095, relB, PEPE_RS00590, PEPE_RS00595, PEPE_RS00600, PEPE_RS00615, PEPE_RS00620, PEPE_0127, PEPE_RS00625, PEPE_RS01820, PEPE_RS01825, PEPE_RS01830, kimA, PEPE_RS06420, PEPE_RS06425, PEPE_RS06475, PEPE_RS06480, PEPE_RS06485, PEPE_RS06490, PEPE_RS06495, greA-2, PEPE_RS06550, PEPE_RS07665, PEPE_RS07670, PEPE_RS07675, PEPE_RS07680, PEPE_RS07705, dltD, dltC, dltB, dltA, dltX, PEPE_RS07745, PEPE_RS07750, PEPE_RS07755, PEPE_RS08145, PEPE_RS08150, PEPE_RS08155, PEPE_RS08160, PEPE_RS08165, PEPE_RS08420, PEPE_RS08425, PEPE_RS08430, PEPE_RS08435, PEPE_RS08440, PEPE_RS08445, PEPE_RS08450, PEPE_RS08465, PEPE_RS08470, PEPE_RS08475, PEPE_RS08810 -> Mixed, incl. ABC transporter-like, ATP-binding domain, and Two-component system
PEPE_RS00070, PEPE_RS00075, abc-f, PEPE_RS00085, PEPE_RS00090, PEPE_RS00095, relB, PEPE_RS00590, PEPE_RS00595, PEPE_RS00600, PEPE_RS00615, PEPE_RS00620, PEPE_0127, PEPE_RS00625, kimA, PEPE_RS06420, PEPE_RS06425, PEPE_RS06475, PEPE_RS06480, PEPE_RS06485, PEPE_RS06490, PEPE_RS06495, greA-2, PEPE_RS06550, PEPE_RS07705, dltD, dltC, dltB, dltA, dltX, PEPE_RS07745, PEPE_RS07750, PEPE_RS07755, PEPE_RS08465, PEPE_RS08470, PEPE_RS08475, PEPE_RS08810 -> Mixed, incl. MacB, ATP-binding domain, and Lipoteichoic acid metabolic process
PEPE_RS00070, PEPE_RS00075, abc-f, PEPE_RS00085, PEPE_RS00090, PEPE_RS00095, relB, PEPE_RS06420, PEPE_RS06425, PEPE_RS06475, PEPE_RS06480, PEPE_RS06485, PEPE_RS06490, PEPE_RS06495, greA-2, PEPE_RS08465, PEPE_RS08470, PEPE_RS08475, PEPE_RS08810 -> Mixed, incl. MacB, ATP-binding domain, and ABC3 transporter permease protein domain
PEPE_RS00070, PEPE_RS00075, abc-f, PEPE_RS00085, PEPE_RS00090, PEPE_RS00095, relB, PEPE_RS06420, PEPE_RS06425, PEPE_RS08465, PEPE_RS08470, PEPE_RS08475, PEPE_RS08810 -> Mixed, incl. MacB, ATP-binding domain, and ABC3 transporter permease protein domain
abc-f, PEPE_RS00085, PEPE_RS00090, PEPE_RS00095, relB -> Mixed, incl. Protein of unknown function DUF1700, and ABC transporter, lipoprotein release, LolD-like
PEPE_RS06420, PEPE_RS06425, PEPE_RS08465, PEPE_RS08470, PEPE_RS08475, PEPE_RS08810 -> FtsX-like permease family, and MacB, ATP-binding domain
pyrH, frr, uppS, PEPE_RS04280, rseP, rimP, nusA, rnpM, infB, rbfA, truB, ribF -> Mixed, incl. K homology domain-like, alpha/beta, and tRNA pseudouridine synthesis
PEPE_RS06475, PEPE_RS06480, PEPE_RS06485, PEPE_RS06490, PEPE_RS06495, greA-2 -> Mixed, incl. Mtb iron assimilation by chelation, and Enzyme binding
PEPE_RS00590, PEPE_RS00595, PEPE_RS00600, PEPE_RS00615, PEPE_RS00620, PEPE_0127, PEPE_RS00625, kimA, PEPE_RS06550, PEPE_RS07705, dltD, dltC, dltB, dltA, dltX, PEPE_RS07745, PEPE_RS07750, PEPE_RS07755 -> Mixed, incl. Lipoteichoic acid metabolic process, and Collagen binding
rimP, nusA, rnpM, infB, rbfA -> K homology domain-like, alpha/beta, and Translation initiation factor activity
kimA, PEPE_RS06550, PEPE_RS07705, dltD, dltC, dltB, dltA, dltX, PEPE_RS07745, PEPE_RS07750, PEPE_RS07755 -> Mixed, incl. Lipoteichoic acid metabolic process, and Sugar transport protein
dltD, dltC, dltB, dltA, dltX -> Lipoteichoic acid metabolic process
PEPE_RS00590, PEPE_RS00595, PEPE_RS00600, PEPE_RS00615, PEPE_RS00620, PEPE_0127, PEPE_RS00625 -> Mixed, incl. Collagen binding, and Submerged biofilm formation
relB, PEPE_RS07665, PEPE_RS07670, PEPE_RS07675, PEPE_RS07680, PEPE_RS08145, PEPE_RS08150, PEPE_RS08155, PEPE_RS08160, PEPE_RS08165, PEPE_RS08420, PEPE_RS08425, PEPE_RS08430, PEPE_RS08435, PEPE_RS08440, PEPE_RS08445, PEPE_RS08450 -> Mostly uncharacterized, incl. ABC-2 family transporter protein, and CAAX-box protein maturation
PEPE_RS08145, PEPE_RS08150, PEPE_RS08155, PEPE_RS08160, PEPE_RS08165 -> Mixed, incl. ABC-2 transporter, and Negative regulation of sporulation
PEPE_RS08420, PEPE_RS08425, PEPE_RS08430, PEPE_RS08435, PEPE_RS08440, PEPE_RS08445, PEPE_RS08450 -> Mixed, incl. ABC-2 type transporter, and Protein phosphopantetheinylation
PEPE_RS00235, PEPE_RS00240, PEPE_RS00245, PEPE_RS00250, PEPE_RS00255, PEPE_RS00370, PEPE_RS00375, PEPE_RS00380, PEPE_RS00435, PEPE_RS00710, PEPE_RS00715, PEPE_RS09230, PEPE_RS00895, PEPE_RS01145, PEPE_RS01150, PEPE_RS01360, PEPE_RS01365, PEPE_RS01370, trpX, PEPE_RS01405, PEPE_RS01410, PEPE_RS01625, PEPE_RS01690, PEPE_RS01695, PEPE_RS01860, PEPE_RS01865, PEPE_RS02460, PEPE_RS02465, PEPE_RS02565, PEPE_RS02570, PEPE_RS02715, PEPE_RS04390, PEPE_RS04455, PEPE_RS04460, PEPE_RS04465, PEPE_RS05015, PEPE_RS05045, PEPE_RS05050, PEPE_RS05265, nfsA, PEPE_RS07435, PEPE_RS07440, PEPE_RS07445, PEPE_RS07655, PEPE_RS07660, PEPE_RS08290, PEPE_RS08295, PEPE_RS08300, PEPE_RS08585, PEPE_RS08590, PEPE_RS08595 -> Mixed, incl. Oxidoreductase activity, and DNA integration
PEPE_RS00435, PEPE_RS00710, PEPE_RS00715, PEPE_RS09230, PEPE_RS01145, PEPE_RS01150, PEPE_RS01625, PEPE_RS02460, PEPE_RS02465, PEPE_RS02565, PEPE_RS02570, PEPE_RS02715, PEPE_RS04390, PEPE_RS04455, PEPE_RS04460, PEPE_RS04465, PEPE_RS05015, PEPE_RS05045, PEPE_RS05050, PEPE_RS05265, PEPE_RS07435, PEPE_RS07440, PEPE_RS07445, PEPE_RS08290, PEPE_RS08295, PEPE_RS08300, PEPE_RS08585, PEPE_RS08590, PEPE_RS08595 -> Mixed, incl. NAD(P)-binding domain, and DNA integration
PEPE_RS00710, PEPE_RS00715, PEPE_RS09230, PEPE_RS01625, PEPE_RS02715, PEPE_RS04390, PEPE_RS04455, PEPE_RS04460, PEPE_RS04465, PEPE_RS05015, PEPE_RS05045, PEPE_RS05050, PEPE_RS05265, PEPE_RS07435, PEPE_RS07440, PEPE_RS07445, PEPE_RS08585, PEPE_RS08590, PEPE_RS08595 -> Mixed, incl. Ubiquinone and other terpenoid-quinone biosynthesis, and Metal ion transmembrane transporter activity
PEPE_RS00710, PEPE_RS00715, PEPE_RS09230, PEPE_RS01625, PEPE_RS02715, PEPE_RS04390, PEPE_RS07435, PEPE_RS07440, PEPE_RS07445, PEPE_RS08585, PEPE_RS08590 -> Mostly uncharacterized, incl. Cell pole, and Oligopeptide transport
PEPE_RS01625, PEPE_RS07435, PEPE_RS07440, PEPE_RS07445, PEPE_RS08585, PEPE_RS08590 -> Mixed, incl. Oligopeptide transport, and Dihydrofolate reductase
PEPE_RS00710, PEPE_RS00715, PEPE_RS09230, PEPE_RS02715, PEPE_RS04390 -> Mixed, incl. Cell pole, and CorA, cytoplasmic domain
PEPE_RS04455, PEPE_RS04460, PEPE_RS04465, PEPE_RS05045, PEPE_RS05050, PEPE_RS08595 -> Mixed, incl. Ubiquinone and other terpenoid-quinone biosynthesis, and FMN-dependent dehydrogenase
PEPE_RS02460, PEPE_RS02465, PEPE_RS02565, PEPE_RS02570, PEPE_RS08290, PEPE_RS08295, PEPE_RS08300 -> Mixed, incl. Integrase, catalytic core, and B3/4 domain
pyrH, frr, uppS, PEPE_RS04280, rseP -> Mixed, incl. De novo CTP biosynthetic process, and Peptidase M50
PEPE_RS00235, PEPE_RS00240, PEPE_RS00245, PEPE_RS00250, PEPE_RS00255, PEPE_RS00370, PEPE_RS00375, PEPE_RS00380, PEPE_RS00895, PEPE_RS01360, PEPE_RS01365, PEPE_RS01370, trpX, PEPE_RS01405, PEPE_RS01410, PEPE_RS01690, PEPE_RS01695, PEPE_RS01860, PEPE_RS01865, nfsA, PEPE_RS07655, PEPE_RS07660 -> Mostly uncharacterized, incl. Tyrosine phosphatase family, and Alcohol dehydrogenase-like, C-terminal
PEPE_RS00235, PEPE_RS00240, PEPE_RS00245, PEPE_RS00250, PEPE_RS00255, PEPE_RS00370, PEPE_RS00375, PEPE_RS00380, PEPE_RS01860, PEPE_RS01865, nfsA, PEPE_RS07655, PEPE_RS07660 -> Mixed, incl. Unsaturated fatty acid metabolic process, and Transcription regulator HTH, LysR
PEPE_RS00235, PEPE_RS00240, PEPE_RS00245, PEPE_RS00250, PEPE_RS00255 -> Mixed, incl. Diacylglycerol/lipid kinase, and Hexapeptide transferase, conserved site
PEPE_RS01860, PEPE_RS01865, nfsA, PEPE_RS07655, PEPE_RS07660 -> Mixed, incl. Vicinal oxygen chelate (VOC) domain, and Nitroreductase
PEPE_RS00895, PEPE_RS01360, PEPE_RS01365, PEPE_RS01370, trpX -> Mixed, incl. Xylene degradation, and ABC transporter, lipoprotein release, LolD-like
PEPE_RS00200, PEPE_RS00205, PEPE_RS00210, PEPE_RS00215, PEPE_RS00220, PEPE_RS00225, PEPE_RS00230, PEPE_RS00300, PEPE_RS00305, PEPE_RS01475, PEPE_RS01710, PEPE_RS01715, PEPE_RS03270, PEPE_RS03595, PEPE_RS06045, PEPE_RS07870, PEPE_RS07875, PEPE_RS07880, PEPE_RS07885, glpK, glpO, PEPE_RS07900, PEPE_RS08065, PEPE_RS08070, dhaM, dhaL, dhaK, PEPE_RS08095, PEPE_RS08100, PEPE_RS09290, PEPE_RS08200, larE, larD, larC, larB, larA, PEPE_RS08230, PEPE_RS08235, PEPE_RS08485, PEPE_RS08490 -> Mixed, incl. Alditol metabolic process, and Aquaporin-like
PEPE_RS00200, PEPE_RS00300, PEPE_RS00305, PEPE_RS01475, PEPE_RS01710, PEPE_RS01715, PEPE_RS03270, PEPE_RS03595, PEPE_RS06045, PEPE_RS07870, PEPE_RS07875, PEPE_RS07880, PEPE_RS07885, glpK, glpO, PEPE_RS07900, PEPE_RS08065, PEPE_RS08070, dhaM, dhaL, dhaK, PEPE_RS08095, PEPE_RS08100, PEPE_RS09290, PEPE_RS08200, larE, larD, larC, larB, larA, PEPE_RS08230, PEPE_RS08235, PEPE_RS08485, PEPE_RS08490 -> Mixed, incl. Alditol metabolic process, and Aquaporin-like
PEPE_RS00200, PEPE_RS01475, PEPE_RS03270, PEPE_RS03595, PEPE_RS06045, PEPE_RS07870, PEPE_RS07875, PEPE_RS07880, PEPE_RS07885, glpK, glpO, PEPE_RS07900, PEPE_RS08065, PEPE_RS08070, dhaM, dhaL, dhaK, PEPE_RS08095, PEPE_RS08100, PEPE_RS09290, PEPE_RS08200, larE, larD, larC, larB, larA, PEPE_RS08230, PEPE_RS08235 -> Mixed, incl. Alditol metabolic process, and Aquaporin-like
PEPE_RS00200, PEPE_RS01475, PEPE_RS03270, PEPE_RS03595, PEPE_RS06045, PEPE_RS07870, PEPE_RS07875, PEPE_RS07880, PEPE_RS07885, glpK, glpO, PEPE_RS07900, PEPE_RS08065, PEPE_RS08070, dhaM, dhaL, dhaK, PEPE_RS08095, PEPE_RS08100, PEPE_RS09290 -> Mixed, incl. Alditol metabolic process, and Major intrinsic protein, conserved site
PEPE_RS00200, PEPE_RS01475, PEPE_RS03270, PEPE_RS03595, PEPE_RS06045, PEPE_RS07870, PEPE_RS07875, PEPE_RS07880, PEPE_RS07885, glpK, glpO, PEPE_RS07900 -> Mixed, incl. Major intrinsic protein, conserved site, and Phosphoric diester hydrolase activity
